DUMP biosynthesis in Lentinus brumalis

Class: Pyrimidine metabolism. Proteins placed by automatic annotation (unreviewed entries).

Sub-pathway: dUMP from dCTP (dUTP route)
Step 2 of 2: dUTP diphosphatase (EC 3.6.1.23). Genes: OH76DRAFT_1398730 (A0A371DM60)
  dUTP + H2O = dUMP + diphosphate + H(+) [RHEA:10248]
